Path2Models BMID000000141477: Novobiocin biosynthesis
Organism: Tuber melanosporum (strain Mel28)
2 reactions and 6 genes.
The model assigns no subsystems; reactions are grouped by the KEGG pathway of their KEGG reaction, so a group may be only a fragment of its pathway. Arrows are two-way because the pipeline did not curate directions.

- 2-oxoglutarate + L-tyrosine zwitterion <=> 3-(4-hydroxyphenyl)pyruvate + L-glutamate in the intracellular. L-tyrosine:2-oxoglutarate aminotransferase (EC 2.6.1.1, 2.6.1.5, 2.6.1.57, 2.6.1.9), encoded by GSTUM_00008805001 or GSTUM_00003243001 or GSTUM_00006350001 or GSTUM_00008285001.
- prephenate + NAD(+) <=> NADH(2-) + CO(2) + 3-(4-hydroxyphenyl)pyruvate in the intracellular. Prephenate:NAD+ oxidoreductase(decarboxylating) (EC 1.3.1.12, 1.3.1.43, 1.3.1.52), encoded by GSTUM_00004491001 or GSTUM_00005152001.